Organism: Nycticryphes semicollaris. Proteins placed by automatic annotation (unreviewed entries).

Sub-pathway: (S)-lactate from pyruvate
Step 1 of 1: L-lactate dehydrogenase (EC 1.1.1.27). Genes: Ldha (NYCSEM_R13778, A0A7L1H6D4), Ldhb (NYCSEM_R13759, A0A7L1HJH0)
  (S)-lactate + NAD(+) = pyruvate + NADH + H(+) [RHEA:23444]

Pathway: pyruvate fermentation to lactate (fermentation) in Nycticryphes semicollaris.
